A KEGG organism pathway
Organism: Ketobacter alkanivorans (Prokaryotes > Bacteria > other Gammaproteobacteria > Ketobacter)
Derived from the reference map by orthology, which does not show that the pathway is active here.

[Reaction sequence 1]
1. L-Serine => O-Acetyl-L-serine. L-Serine + Acetyl-CoA <=> O-Acetyl-L-serine + CoA (R00586, EC 2.3.1.30). Catalysed by serine O-acetyltransferase: cysE (Kalk_05485).
2. O-Acetyl-L-serine + Hydrogen sulfide => L-Cysteine. O-Acetyl-L-serine + Hydrogen sulfide <=> L-Cysteine + Acetate (R00897, EC 2.5.1.47). Catalysed by cysteine synthase: cysK (Kalk_20530).

[Reaction sequence 2]
1. Sulfate <=> Adenylyl sulfate. ATP + Sulfate <=> Diphosphate + Adenylyl sulfate (R00529, EC 2.7.7.4). Catalysed by sulfate adenylyltransferase: sat (Kalk_17285).
2. Adenylyl sulfate => 3'-Phosphoadenylyl sulfate. ATP + Adenylyl sulfate <=> ADP + 3'-Phosphoadenylyl sulfate (R00509, EC 2.7.1.25). Catalysed by adenylylsulfate kinase: cysC (Kalk_15010).
3. 3'-Phosphoadenylyl sulfate => Sulfite. Thioredoxin + 3'-Phosphoadenylyl sulfate <=> Thioredoxin disulfide + Sulfite + Adenosine 3',5'-bisphosphate (R02021, EC 1.8.4.8). Catalysed by phosphoadenosine phosphosulfate reductase: Kalk_01280.
4. Sulfite <=> Hydrogen sulfide. Hydrogen sulfide + 3 NADP+ + 3 H2O <=> Sulfite + 3 NADPH + 3 H+ (R00858, EC 1.8.1.2). Catalysed by sulfite reductase (NADPH) hemoprotein beta-component: Kalk_01350.

[Reaction sequence 3 (genes listed for only part of it)]
1. S,S-Dimethyl-beta-propiothetin => 3-(Methylthio)propanoate. Reaction R10333. No gene is listed for this step.
2. 3-(Methylthio)propanoate => 3-(Methylthio)propanoyl-CoA. ATP + 3-(Methylthio)propanoate + CoA <=> AMP + Diphosphate + 3-(Methylthio)propanoyl-CoA (R10820, EC 6.2.1.44). Catalysed by 3-(methylthio)propionyl---CoA ligase: Kalk_14380.
3. 3-(Methylthio)propanoyl-CoA => 3-(Methylthio)acryloyl-CoA. 3-(Methylthio)propanoyl-CoA + Acceptor <=> 3-(Methylthio)acryloyl-CoA + Reduced acceptor (R11130, EC 1.3.99.41). Catalysed by 3-(methylsulfanyl)propanoyl-CoA dehydrogenase: Kalk_05160, Kalk_06115, Kalk_14440.
4. 3-(Methylthio)acryloyl-CoA => Methanethiol + Acetaldehyde. Reaction R10936. No gene is listed for this step.

[Further reactions]
3'-Phosphoadenylyl sulfate => Adenylyl sulfate. 3'-Phosphoadenylyl sulfate + H2O <=> Adenylyl sulfate + Orthophosphate (R00508, EC 3.1.3.7). Catalysed by 3'(2'), 5'-bisphosphate nucleotidase: cysQ (Kalk_08665).
O-Succinyl-L-homoserine + Hydrogen sulfide => Succinate + L-Homocysteine. O-Succinyl-L-homoserine + Hydrogen sulfide <=> L-Homocysteine + Succinate (R01288, EC 2.5.1.-). Catalysed by O-succinylhomoserine sulfhydrylase: Kalk_01580.
Methanethiol => Dimethyl sulfide. S-Adenosyl-L-methionine + Methanethiol <=> S-Adenosyl-L-homocysteine + Dimethyl sulfide (R11546, EC 2.1.1.334). Catalysed by methanethiol S-methyltransferase: Kalk_00940, Kalk_16030.
L-Homoserine => O-Succinyl-L-homoserine. Succinyl-CoA + L-Homoserine <=> CoA + O-Succinyl-L-homoserine (R01777, EC 2.3.1.46). Catalysed by homoserine O-acetyltransferase/O-succinyltransferase: Kalk_12875.

This pathway is Sulfur metabolism - Ketobacter alkanivorans.
KEGG pathway kak00920
Class: Metabolism > Energy metabolism

[Modules complete in this genome]
Cysteine biosynthesis, serine => cysteine (M00021)
